Viral protein interaction with cytokine and cytokine receptor - Trachypithecus francoisi (Francois's langur)
KEGG pathway tfn04061
Organism: Trachypithecus francoisi (Francois's langur) (Eukaryotes > Animals > Mammals > Primates)
Derived from the reference map by orthology, which does not show that the pathway is active here.
Class: Environmental Information Processing > Signaling molecules and interaction

Viruses have evolved diverse mechanisms to evade detection and destruction by the immune system, including copying and repurposing host cytokine and cytokine receptor genes. Viral cytokines and cytokine receptors, together with a group of structurally unique, soluble, cytokine-binding or cytokine receptor-binding proteins, represent the three major molecular strategies for subversion and modulation of the host cytokine networks mainly in large DNA viruses. Viral cytokines and cytokine receptor homologs, including other binding proteins, may activate or inhibit cytokine signaling and possibly affect different aspects of immunity.

Interactions and regulation (reference wiring, genes placed by orthology):
- CCL5 group (CCL5, CCL3, CCL8, CCL14, CCL16, CCL15, CCL13, CCL7, 117090151 [CCL3], 117089073 [CCL15_23]) activates CCR1.
- CCL15 group (CCL5, CCL15, CCL13, CCL7, CCL11, CCL24, CCL26, CCL27, CCL28, 117089073 [CCL15_23], 117099037 [CCL27]) activates CCR3.
- CCL20 activates CCR6.
- CCL1 activates CCR8.
- CXCL5 group (CXCL5, CXCL6, CXCL8, 117085487 [CXCL1_2_3], 117085490 [CXCL1_2_3], 117085495 [CXCL1_2_3]) activates CXCR1.
- CXCL12 activates CXCR4/ACKR3.
- IL10 activates the complex of IL10RB + IL10RA.
- TNF activates TNFRSF1A and TNFRSF1B.
- LTA activates TNFRSF1A, LTBR, TNFRSF1B and TNFRSF14.
- TNFSF14 activates LTBR and TNFRSF14.
- CCL17/CCL22/CCL5 activates CCR4.
- CXCL6 group (CXCL5, CXCL6, CXCL8, PPBP, 117085487 [CXCL1_2_3], 117085490 [CXCL1_2_3], 117085495 [CXCL1_2_3]) activates 117094540 [CXCR2].
- IL6 activates IL6R.
- CCL8 group (CCL8, CCL13, CCL7, CCL2, CCL27, 117099037 [CCL27]) activates CCR2.
- CCL25 activates CCR9/ACKR4.
- IL2 activates the complex of IL2RG + IL2RB + IL2RA and the complex of IL2RG + IL2RB.
- TNFSF10 activates TNFRSF10A/TNFRSF10B and TNFRSF10D.
- CCL3 group (CCL3, CCL5, CCL8, 117090151 [CCL3], 117089490 [CCL4]) activates CCR5.
- CCL27/CCL28/117099037 [CCL27] activates CCR10.
- PF4 group (PF4, PF4V1, CXCL9, CXCL10, CXCL11, CXCL13) activates CXCR3.
- CXCL13 activates CXCR5.
- 117075236 [XCL]/117075237 [XCL] activates XCR1.
- IL37 activates the complex of IL18RAP + IL18R1.
- CCL19/CCL21 activates ACKR4/CCR7.
- CX3CL1 activates CX3CR1.
- IL19/IL20/IL24 activates the complex of IL20RB + IL20RA.
- IL34 activates CSF1R.
- CSF1 activates CSF1R.
- IL20/IL24 activates the complex of IL20RB + IL22RA1.

Genes:
- TNF (117086926): tumor necrosis factor isoform X1 [K03156]
- TNFRSF1A (117090649): tumor necrosis factor receptor superfamily member 1A [K03158]
- LTBR (117090650): tumor necrosis factor receptor superfamily member 3 isoform X1 [K03159]
- CXCR1 (117094539): C-X-C chemokine receptor type 1 [K04175]
- CCR1 (117080145): C-C chemokine receptor type 1 [K04176]
- CCR2 (117080177): C-C chemokine receptor type 2 [K04177]
- CCR3 (117080149): C-C chemokine receptor type 3 [K04178]
- CCR4 (117084313): C-C chemokine receptor type 4 [K04179]
- CCR5 (117080157): C-C chemokine receptor type 5 [K04180]
- CCR6 (117096881): C-C chemokine receptor type 6 [K04181]
- CCR7 (117067058): C-C chemokine receptor type 7 [K04182]
- CCR8 (117083910): C-C chemokine receptor type 8 [K04183]
- CCR9 (117080076): C-C chemokine receptor type 9 isoform X1 [K04184]
- CCR10 (117066945): C-C chemokine receptor type 10 [K04185]
- ACKR4 (117084182): atypical chemokine receptor 4 [K04186]
- CXCR3 (117077581): C-X-C chemokine receptor type 3 isoform X1 [K04188]
- CXCR4 (117095065): C-X-C chemokine receptor type 4 [K04189]
- CXCR5 (117080393): C-X-C chemokine receptor type 5 [K04190]
- CX3CR1 (117083909): CX3C chemokine receptor 1 [K04192]
- XCR1 (117080141): XC chemokine receptor 1 [K04193]
- ACKR3 (117094340): C-X-C chemokine receptor type 7 (atypical chemokine receptor 3) [K04304]
- TNFSF10 (117083738): tumor necrosis factor ligand superfamily member 10 isoform X1 [K04721]
- TNFRSF10A (117093403): tumor necrosis factor receptor superfamily member 10A [K04722]
- TNFRSF10B (117093430): tumor necrosis factor receptor superfamily member 10B isoform X1 [K04722]
- 117094540: C-X-C chemokine receptor type 2 [K05050]
- IL6R (117075908): interleukin-6 receptor subunit alpha isoform X1 [K05055]
- IL6ST (117065139): interleukin-6 receptor subunit beta isoform X1 [K05060]
- IL2RA (117082099): interleukin-2 receptor subunit alpha isoform X1 [K05068]
- IL2RB (117070006): interleukin-2 receptor subunit beta isoform X1 [K05069]
- IL2RG (117077624): cytokine receptor common subunit gamma isoform X1 [K05070]
- CSF1R (117065594): macrophage colony-stimulating factor 1 receptor [K05090; EC 2.7.10.1]
- IL10RA (117081397): interleukin-10 receptor subunit alpha [K05134]
- IL10RB (117095710): interleukin-10 receptor subunit beta isoform X1 [K05135]
- IL20RA (117097475): interleukin 20 receptor alpha [K05136]
- IL20RB (117084143): interleukin 20 receptor beta [K05137]
- IL22RA1 (117093119): interleukin 22 receptor alpha 1 [K05138]
- TNFRSF1B (117093300): tumor necrosis factor receptor superfamily member 1B isoform X1 [K05141]
- TNFRSF14 (117093420): tumor necrosis factor receptor superfamily member 14 isoform X1 [K05152]
- IL18R1 (117062280): interleukin-18 receptor 1 isoform X1 [K05173]
- IL18RAP (117062279): interleukin-18 receptor accessory protein [K05174]
- IL6 (117072793): interleukin-6 isoform X1 [K05405]
- PF4 (117085491): platelet factor 4 isoform X1 [K05407]
- PF4V1 (117085496): platelet factor 4 variant [K05407]
- CCL3 (117089354): C-C motif chemokine 3 [K05408]
- 117090151: C-C motif chemokine 3-like 1 [K05408]
- CXCL9 (117085464): C-X-C motif chemokine 9 [K05416]
- IL2 (117084792): interleukin-2 [K05429]
- IL10 (117076749): interleukin-10 [K05443]
- IL19 (117076748): interleukin-19 isoform X1 [K05444]
- CSF1 (117074284): macrophage colony-stimulating factor 1 isoform X1 [K05453]
- LTA (117086927): lymphotoxin-alpha [K05468]
- TNFSF14 (117075830): tumor necrosis factor ligand superfamily member 14 [K05477]
- IL37 (117062184): interleukin-37 isoform X1 [K05485]
- 117085487: C-X-C motif chemokine 3-like [K05505]
- 117085490: growth-regulated alpha protein-like isoform X1 [K05505]
- 117085495: growth-regulated alpha protein isoform X1 [K05505]
- CXCL5 (117085489): C-X-C motif chemokine 5 [K05506]
- CXCL6 (117085497): C-X-C motif chemokine 6 [K05506]
- 117075236: lymphotactin [K05507]
- 117075237: lymphotactin-like [K05507]
- CX3CL1 (117087845): fractalkine [K05508]
- CCL7 (117067526): C-C motif chemokine 7 isoform X1 [K05509]
- 117089073: C-C motif chemokine 23 [K05511]
- CCL15 (117089152): C-C motif chemokine 15 [K05511]
- CCL19 (117099039): C-C motif chemokine 19 [K05512]
- CCL28 (117065082): C-C motif chemokine 28 isoform X1 [K05513]
- CCL1 (117066510): C-C motif chemokine 1 [K05514]
- PPBP (117085488): platelet basic protein [K10029]
- CXCL8 (117085498): interleukin-8 [K10030]
- CXCL12 (117082122): stromal cell-derived factor 1 isoform X1 [K10031]
- CXCL13 (117085436): C-X-C motif chemokine 13 [K10032]
- CXCL14 (117065841): C-X-C motif chemokine 14 [K10033]
- CCL5 (117067484): C-C motif chemokine 5 [K12499]
- CXCL10 (117085463): C-X-C motif chemokine 10 [K12671]
- CXCL11 (117085461): C-X-C motif chemokine 11 [K12672]
- 117089490: C-C motif chemokine 4-like [K12964]
- CCL25 (117074232): C-C motif chemokine 25 isoform X1 [K13072]
- CCL2 (117067528): C-C motif chemokine 2 [K14624]
- CCL20 (117094421): C-C motif chemokine 20 isoform X1 [K14625]
- CCL21 (117099034): C-C motif chemokine 21 [K16062]
- CCL13 (117066511): C-C motif chemokine 13 [K16595]
- CCL8 (117067525): C-C motif chemokine 8 [K16596]
- CCL11 (117067527): eotaxin [K16597]
- 117099037: uncharacterized protein LOC117099037 isoform X1 [K16598]
- CCL27 (117099038): C-C motif chemokine 27 [K16598]
- CCL17 (117088769): C-C motif chemokine 17 [K21083]
- CCL14 (117089286): C-C motif chemokine 14 [K21092]
- CCL16 (117088911): C-C motif chemokine 16 [K21093]
- CCL18 (117089403): C-C motif chemokine 18 [K21094]
- CCL22 (117087844): C-C motif chemokine 22 [K21095]
- CCL26 (117073056): C-C motif chemokine 26 [K21096]
- CCL24 (117073090): C-C motif chemokine 24 [K21097]
- IL34 (117088029): interleukin-34 isoform X1 [K22633]
- IL20 (117074738): interleukin-20 [K22667]
- IL24 (117074078): interleukin-24 [K22668]
- TNFRSF10D (117093438): LOW QUALITY PROTEIN: tumor necrosis factor receptor superfamily member 10D [K22702]
